Pathway: RNA polymerase - Psychrobacillus sp. AK 1817
KEGG pathway psyh03020
Organism: Psychrobacillus sp. AK 1817 (Prokaryotes > Bacteria > Bacilli > Psychrobacillus)
The steps and any description are KEGG's general ones. This genome's genes are matched to them by orthology.
Class: Genetic Information Processing > Transcription

[Genes]
D0S48_13300: DNA-directed RNA polymerase subunit alpha [K03040; EC 2.7.7.6]
rpoB (D0S48_13105): DNA-directed RNA polymerase subunit beta [K03043; EC 2.7.7.6]
rpoC (D0S48_13110): DNA-directed RNA polymerase subunit beta' [K03046; EC 2.7.7.6]
rpoE (D0S48_09075): DNA-directed RNA polymerase subunit delta [K03048]
D0S48_05740: DNA-directed RNA polymerase subunit omega [K03060; EC 2.7.7.6]
